Organism: Solanum pennellii
Source: PlantRegMap
Method: promoter scan with the factor's binding motif, no further support

Genes with the motif in their promoter (806):
Sopen09g022320, Sopen01g031570, Sopen07g012080, Sopen08g011730, Sopen06g025860, Sopen12g022640, Sopen05g017200, Sopen09g032590, Sopen11g027640, Sopen03g032540, Sopen03g039690, Sopen12g025790, Sopen03g015520, Sopen08g017150, Sopen08g029000, Sopen01g001850, Sopen07g009890, Sopen11g012670, Sopen12g034590, Sopen02g002150, Sopen02g022120, Sopen11g011140, Sopen01g024150, Sopen05g022580, Sopen03g017880,
Sopen04g024740, Sopen02g035400, Sopen01g033420, Sopen09g019150, Sopen02g004840, Sopen05g003050, Sopen08g019530, Sopen01g040190, Sopen03g041540, Sopen08g012940, Sopen10g005290, Sopen05g009560, Sopen01g040690, Sopen10g010210, Sopen05g028770, Sopen05g028910, Sopen05g033560, Sopen02g019640, Sopen07g010690, Sopen08g005350, Sopen03g021950, Sopen07g003950, Sopen04g027320, Sopen00g004620, Sopen08g001030,
Sopen08g028880, Sopen07g018340, Sopen04g014670, Sopen12g004860, Sopen03g038880, Sopen11g016050, Sopen02g007510, Sopen04g012270, Sopen12g012290, Sopen09g007860, Sopen07g016070, Sopen11g024170, Sopen03g014660, Sopen02g001010, Sopen11g001230, Sopen11g018480, Sopen11g010080, Sopen10g020950, Sopen10g023820, Sopen10g022090, Sopen08g021450, Sopen04g012540, Sopen05g017460, Sopen12g025330, Sopen01g045990,
Sopen10g016210, Sopen01g024320, Sopen01g028880, Sopen06g033930, Sopen02g034600, Sopen11g002860, Sopen01g012350, Sopen03g018230, Sopen04g017870, Sopen03g004180, Sopen03g033780, Sopen04g003250, Sopen04g036170, Sopen01g003020, Sopen06g019560, Sopen06g022620, Sopen09g020390, Sopen04g030950, Sopen07g017690, Sopen02g001450, Sopen07g026580, Sopen12g025120, Sopen09g015450, Sopen08g031030, Sopen01g038690,
Sopen05g021440, Sopen02g001550, Sopen03g011830, Sopen10g017540, Sopen08g005200, Sopen09g031760, Sopen07g024140, Sopen05g026120, Sopen10g022530, Sopen03g023640, Sopen06g018810, Sopen09g026130, Sopen03g001920, Sopen03g031200, Sopen12g012380, Sopen12g015690, Sopen04g035150, Sopen04g028550, Sopen02g035650, Sopen01g012640, Sopen01g011060, Sopen02g003980, Sopen02g025470, Sopen07g003250, Sopen06g010700,
Sopen02g011350, Sopen02g001630, Sopen00g010610, Sopen09g015930, Sopen09g022690, Sopen08g007070, Sopen01g047810, Sopen05g012510, Sopen09g009120, Sopen01g028110, Sopen10g026000, Sopen09g024290, Sopen04g004020, Sopen07g008650, Sopen09g017760, Sopen08g003220, Sopen00g003030, Sopen08g014090, Sopen05g003960, Sopen05g016740, Sopen09g030020, Sopen10g028420, Sopen03g021390, Sopen08g024710, Sopen10g023590,
Sopen12g002440, Sopen03g032990, Sopen10g007590, Sopen01g035140, Sopen06g025730, Sopen09g024460, Sopen12g004580, Sopen09g001120, Sopen09g014420, Sopen08g008970, Sopen04g008090, Sopen06g009010, Sopen11g011970, Sopen10g034120, Sopen12g008810, Sopen02g011650, Sopen10g024680, Sopen01g004820, Sopen12g005580, Sopen09g014620, Sopen07g027200, Sopen03g027160, Sopen01g008940, Sopen09g007400, Sopen05g012420,
Sopen12g009930, Sopen07g031930, Sopen07g027350, Sopen05g001510, Sopen01g003510, Sopen02g009920, Sopen04g008840, Sopen11g018770, Sopen03g010700, Sopen12g006720, Sopen09g025280, Sopen04g013260, Sopen03g010920, Sopen12g008690, Sopen04g016650, Sopen05g025230, Sopen08g003260, Sopen02g032180, Sopen04g012890, Sopen02g010530, Sopen04g011780, Sopen07g012230, Sopen02g038530, Sopen09g012790, Sopen01g047150,
Sopen07g019960, Sopen02g005780, Sopen08g017160, Sopen08g019420, Sopen11g010710, Sopen03g017130, Sopen08g030710, Sopen07g006350, Sopen01g024560, Sopen02g014970, Sopen11g019950, Sopen01g012300, Sopen01g011390, Sopen02g013150, Sopen10g013380, Sopen06g005130, Sopen03g030470, Sopen03g004130, Sopen06g028090, Sopen05g017560, Sopen09g030180, Sopen10g024450, Sopen07g010840, Sopen03g027140, Sopen08g013250,
Sopen01g043950, Sopen04g018070, Sopen01g042510, Sopen12g034920, Sopen01g022090, Sopen01g033730, Sopen06g032510, Sopen01g021900, Sopen04g021380, Sopen10g035730, Sopen05g030110, Sopen07g026840, Sopen04g033220, Sopen03g017800, Sopen12g017520, Sopen02g029560, Sopen12g001460, Sopen06g011020, Sopen09g031470, Sopen07g009550, Sopen07g029320, Sopen00g006170, Sopen09g007480, Sopen11g027650, Sopen07g029040,
Sopen03g009090, Sopen08g031540, Sopen11g030220, Sopen04g024560, Sopen01g009610, Sopen06g019840, Sopen01g048090, Sopen08g028940, Sopen08g002420, Sopen01g021020, Sopen05g030380, Sopen06g009000, Sopen05g003350, Sopen10g006940, Sopen01g046000, Sopen07g003280, Sopen03g009070, Sopen06g008490, Sopen12g025010, Sopen03g007450, Sopen04g017380, Sopen07g012920, Sopen12g015880, Sopen06g008180, Sopen06g034210,
Sopen11g006160, Sopen10g030670, Sopen05g014680, Sopen03g020680, Sopen10g006210, Sopen07g007760, Sopen01g019740, Sopen07g017660, Sopen07g009040, Sopen02g036320, Sopen04g034200, Sopen11g022750, Sopen01g017080, Sopen04g010720, Sopen01g013650, Sopen05g021550, Sopen03g012620, Sopen11g012970, Sopen01g045110, Sopen10g023690, Sopen03g031970, Sopen06g022550, Sopen02g004100, Sopen11g023880, Sopen10g006170,
Sopen02g007550, Sopen06g014300, Sopen07g002790, Sopen05g001070, Sopen02g004160, Sopen09g002560, Sopen08g011390, Sopen02g012710, Sopen07g029360, Sopen09g018630, Sopen08g019000, Sopen03g011210, Sopen07g023500, Sopen01g036850, Sopen07g005120, Sopen06g007640, Sopen11g005550, Sopen09g007040, Sopen08g024470, Sopen10g017980, Sopen10g013250, Sopen03g024750, Sopen05g016390, Sopen03g004220, Sopen07g031270,
Sopen10g010050, Sopen06g034230, Sopen07g016370, Sopen03g036900, Sopen11g021300, Sopen08g021320, Sopen01g030920, Sopen00g001710, Sopen01g024730, Sopen03g022190, Sopen04g005660, Sopen11g028380, Sopen10g034620, Sopen06g031880, Sopen07g019220, Sopen09g036390, Sopen08g022490, Sopen07g008160, Sopen06g007490, Sopen09g017100, Sopen12g025520, Sopen10g035460, Sopen06g020460, Sopen09g023300, Sopen10g032390,
Sopen08g011450, Sopen10g028140, Sopen12g031180, Sopen12g018810, Sopen07g018440, Sopen02g036410, Sopen07g015150, Sopen08g001130, Sopen01g031740, Sopen12g030990, Sopen10g011410, Sopen10g026190, Sopen11g009800, Sopen01g024450, Sopen00g012050, Sopen06g009740, Sopen05g028370, Sopen07g029690, Sopen09g018320, Sopen09g013450, Sopen01g001430, Sopen07g005730, Sopen08g024210, Sopen01g012560, Sopen10g013950,
Sopen12g002640, Sopen01g051910, Sopen03g016630, Sopen09g002880, Sopen10g012950, Sopen10g026760, Sopen01g027570, Sopen02g002380, Sopen01g043130, Sopen09g005480, Sopen09g025810, Sopen04g009270, Sopen01g043910, Sopen01g040890, Sopen07g018420, Sopen07g011410, Sopen07g009470, Sopen08g003910, Sopen02g012610, Sopen03g014210, Sopen12g029260, Sopen05g031960, Sopen02g012500, Sopen12g013500, Sopen09g014190,
Sopen05g030960, Sopen01g011930, Sopen11g022370, Sopen09g008530, Sopen10g010270, Sopen12g001160, Sopen10g021930, Sopen09g010910, Sopen06g029010, Sopen12g014740, Sopen03g033940, Sopen09g012170, Sopen00g011730, Sopen06g012640, Sopen03g008290, Sopen01g053700, Sopen11g015670, Sopen11g011300, Sopen04g020200, Sopen04g005700, Sopen01g003130, Sopen05g020720, Sopen12g030070, Sopen08g023200, Sopen02g001420,
Sopen06g028830, Sopen06g020830, Sopen07g020290, Sopen03g001480, Sopen07g002550, Sopen08g028190, Sopen05g006670, Sopen06g023580, Sopen07g007310, Sopen02g005880, Sopen02g020810, Sopen12g024480, Sopen11g015110, Sopen10g009600, Sopen03g006400, Sopen02g023890, Sopen06g011800, Sopen12g033670, Sopen01g030640, Sopen05g015130, Sopen09g021500, Sopen12g010600, Sopen08g005150, Sopen05g003650, Sopen09g009950,
Sopen09g031490, Sopen04g008070, Sopen02g036530, Sopen08g015600, Sopen02g012210, Sopen11g012660, Sopen05g028230, Sopen05g005760, Sopen08g026300, Sopen05g034490, Sopen08g017920, Sopen10g025050, Sopen10g013140, Sopen06g017540, Sopen11g025420, Sopen03g040640, Sopen05g008990, Sopen09g015800, Sopen05g034600, Sopen10g029570, Sopen10g015900, Sopen03g038490, Sopen01g031940, Sopen08g017600, Sopen09g020590,
Sopen11g022910, Sopen09g026100, Sopen04g015820, Sopen02g035590, Sopen06g002540, Sopen11g023520, Sopen03g014230, Sopen07g008820, Sopen03g038130, Sopen05g029030, Sopen01g025890, Sopen04g036500, Sopen11g025920, Sopen10g026070, Sopen05g020700, Sopen05g014530, Sopen10g028740, Sopen01g014160, Sopen04g020980, Sopen04g034210, Sopen09g005800, Sopen01g028270, Sopen10g018560, Sopen12g026360, Sopen06g022210,
Sopen02g023750, Sopen00g008180, Sopen01g012590, Sopen03g026630, Sopen02g021730, Sopen04g032150, Sopen01g042500, Sopen03g013160, Sopen07g014010, Sopen03g028670, Sopen09g033000, Sopen06g023530, Sopen03g014680, Sopen10g028410, Sopen11g011730, Sopen07g017800, Sopen06g030730, Sopen01g007950, Sopen06g025460, Sopen01g019150, Sopen12g003630, Sopen08g030140, Sopen04g008940, Sopen11g002540, Sopen06g004970,
Sopen08g008170, Sopen02g037800, Sopen05g020580, Sopen01g046360, Sopen10g017340, Sopen11g009500, Sopen10g006930, Sopen08g013540, Sopen12g016250, Sopen12g009550, Sopen01g032390, Sopen11g029690, Sopen08g017860, Sopen04g009100, Sopen01g021350, Sopen03g029100, Sopen03g028460, Sopen01g017170, Sopen11g009330, Sopen06g028390, Sopen11g014380, Sopen01g034480, Sopen00g011780, Sopen04g016470, Sopen02g019250,
Sopen01g039090, Sopen06g034970, Sopen08g018810, Sopen09g018330, Sopen00g013870, Sopen09g015900, Sopen04g034880, Sopen09g021480, Sopen04g032430, Sopen06g009530, Sopen09g030110, Sopen07g030630, Sopen00g005700, Sopen02g021590, Sopen09g026350, Sopen03g032030, Sopen03g037050, Sopen10g025020, Sopen01g018510, Sopen03g002740, Sopen01g053300, Sopen04g030540, Sopen03g004580, Sopen02g005470, Sopen06g029950,
Sopen09g011600, Sopen07g024320, Sopen08g026760, Sopen09g021550, Sopen01g018070, Sopen03g026740, Sopen09g017670, Sopen07g004490, Sopen06g022120, Sopen12g032520, Sopen11g023620, Sopen07g023070, Sopen03g025050, Sopen01g011170, Sopen12g018280, Sopen10g022400, Sopen12g023030, Sopen11g023340, Sopen01g047160, Sopen11g021430, Sopen04g012580, Sopen10g026720, Sopen04g009370, Sopen01g034320, Sopen06g022130,
Sopen09g024150, Sopen03g017790, Sopen09g017540, Sopen03g004910, Sopen03g038960, Sopen07g026860, Sopen12g026900, Sopen07g025550, Sopen12g033510, Sopen03g026530, Sopen01g019370, Sopen07g004540, Sopen12g006470, Sopen11g008290, Sopen01g011630, Sopen11g006460, Sopen07g029460, Sopen02g001290, Sopen09g018930, Sopen01g022580, Sopen03g017010, Sopen03g009210, Sopen10g032300, Sopen01g044880, Sopen01g043190,
Sopen07g024220, Sopen03g013300, Sopen01g031710, Sopen03g026360, Sopen04g004220, Sopen08g007690, Sopen06g032490, Sopen07g003480, Sopen09g026320, Sopen03g038800, Sopen01g001500, Sopen12g010750, Sopen02g029460, Sopen06g022580, Sopen08g017560, Sopen08g030150, Sopen07g024030, Sopen07g004270, Sopen08g018100, Sopen00g006960, Sopen04g021460, Sopen05g024620, Sopen08g013690, Sopen05g028420, Sopen09g035850,
Sopen08g018260, Sopen07g015400, Sopen05g032350, Sopen04g023750, Sopen02g019380, Sopen12g030000, Sopen09g035690, Sopen08g018680, Sopen10g027390, Sopen05g016860, Sopen05g023590, Sopen04g010460, Sopen12g018940, Sopen06g018250, Sopen05g011400, Sopen07g018880, Sopen06g002210, Sopen03g036390, Sopen08g013750, Sopen05g033130, Sopen01g026620, Sopen04g027980, Sopen06g016560, Sopen06g015020, Sopen03g012170,
Sopen06g014710, Sopen04g014170, Sopen03g029790, Sopen05g025090, Sopen12g009620, Sopen01g032570, Sopen08g017730, Sopen01g019030, Sopen07g006540, Sopen03g016330, Sopen11g016560, Sopen01g010100, Sopen05g027200, Sopen11g004080, Sopen10g032850, Sopen10g019200, Sopen09g008990, Sopen05g009990, Sopen01g046800, Sopen02g010280, Sopen05g019990, Sopen08g005880, Sopen01g015570, Sopen03g017520, Sopen06g012260,
Sopen09g012120, Sopen11g006040, Sopen06g009890, Sopen10g030340, Sopen09g027390, Sopen12g033530, Sopen10g018620, Sopen01g012870, Sopen02g008360, Sopen06g031010, Sopen07g002540, Sopen09g030760, Sopen12g016060, Sopen02g021150, Sopen10g011710, Sopen07g018850, Sopen06g027550, Sopen05g017270, Sopen09g027090, Sopen07g023380, Sopen03g039460, Sopen04g017840, Sopen06g008020, Sopen06g002340, Sopen04g024260,
Sopen03g022820, Sopen04g028960, Sopen06g003830, Sopen08g016490, Sopen11g030660, Sopen05g009300, Sopen12g014870, Sopen03g002390, Sopen03g033540, Sopen02g021640, Sopen02g014930, Sopen08g005520, Sopen09g011800, Sopen06g010360, Sopen03g036560, Sopen09g001780, Sopen07g025740, Sopen01g030270, Sopen11g011660, Sopen09g035730, Sopen12g015330, Sopen08g002520, Sopen10g032260, Sopen09g032900, Sopen11g023170,
Sopen02g023030, Sopen08g027890, Sopen06g020060, Sopen02g018410, Sopen07g008170, Sopen06g026580, Sopen01g024400, Sopen03g003200, Sopen00g007540, Sopen03g001140, Sopen05g001670, Sopen08g014790, Sopen04g017470, Sopen01g033460, Sopen05g015320, Sopen05g015210, Sopen10g027000, Sopen05g033310, Sopen01g010550, Sopen01g039530, Sopen12g015380, Sopen10g014040, Sopen01g031670, Sopen04g025670, Sopen01g025860,
Sopen09g005440, Sopen09g019390, Sopen08g007790, Sopen03g028380, Sopen04g001220, Sopen01g029670, Sopen08g006810, Sopen11g018270, Sopen07g019160, Sopen07g013210, Sopen01g022560, Sopen08g011740, Sopen04g013380, Sopen00g005020, Sopen07g032840, Sopen04g014090, Sopen03g034600, Sopen06g021380, Sopen11g020850, Sopen06g029590, Sopen12g018850, Sopen01g014630, Sopen11g017510, Sopen02g024490, Sopen05g012120,
Sopen01g030140, Sopen05g028280, Sopen10g015940, Sopen11g002790, Sopen09g010620, Sopen04g007860

Regulon: Sopen09g007970 targets
